Pathway: Glutathione metabolism - Porcisia hertigi
KEGG pathway phet00480
Organism: Porcisia hertigi (Eukaryotes > Protists > Euglenozoa > Kinetoplasts)
Projected from a reference pathway through KEGG orthologs, so not all of it need apply to this organism.
Class: Metabolism > Metabolism of other amino acids

## Glutathione biosynthesis, glutamate => glutathione (module M00118, partly present)
1. L-Glutamate => gamma-L-Glutamyl-L-cysteine. ATP + L-Glutamate + L-Cysteine <=> ADP + Orthophosphate + gamma-L-Glutamyl-L-cysteine (R00894, EC 6.3.2.2). Catalysed by glutamate---cysteine ligase catalytic subunit: JKF63_06646 (94292672).
2. gamma-L-Glutamyl-L-cysteine => Glutathione. ATP + gamma-L-Glutamyl-L-cysteine + Glycine <=> ADP + Orthophosphate + Glutathione (R00497, EC 6.3.2.3). Catalysed by glutathione synthase: JKF63_06736 (94292762).

## Further reactions
5-Oxoproline => L-Glutamate. ATP + 5-Oxoproline + 2 H2O <=> ADP + Orthophosphate + L-Glutamate (R00251, EC 3.5.2.9). Catalysed by 5-oxoprolinase (ATP-hydrolysing): JKF63_06589 (94292615).
Glutathione => Glutathione disulfide. Hydrogen peroxide + 2 Glutathione <=> Glutathione disulfide + 2 H2O (R00274, EC 1.11.1.9). Catalysed by glutathione peroxidase: JKF63_00303 (94286432).
Cys-Gly => Glycine + L-Cysteine. Cys-Gly + H2O <=> L-Cysteine + Glycine (R00899, EC 3.4.11.1). Catalysed by leucyl aminopeptidase: JKF63_04869 (94290917).
Spermidine + Glutathione => Glutathionylspermidine. ATP + Glutathione + Spermidine <=> ADP + Orthophosphate + Glutathionylspermidine (R01917, EC 6.3.1.8). Catalysed by glutathionylspermidine synthase: JKF63_04753 (94290808).
R-S-Cysteinylglycine => S-Substituted L-cysteine + Glycine. R-S-Cysteinylglycine + H2O <=> S-Substituted L-cysteine + Glycine (R04951, EC 3.4.11.1). Catalysed by leucyl aminopeptidase: JKF63_04869.
Glutathione <=> Cys-Gly + 5-Oxoproline (R11861, EC 4.3.2.7). Catalysed by glutathione-specific gamma-glutamylcyclotransferase: JKF63_04439 (94290501).
NADPH + Trypanothione disulfide => NADP+ + Trypanothione. Trypanothione + NADP+ <=> Trypanothione disulfide + NADPH + H+ (R03821, EC 1.8.1.12). Catalysed by trypanothione-disulfide reductase: JKF63_07361 (94293377).
Tryparedoxin => Tryparedoxin disulfide. Tryparedoxin + ROOH <=> Tryparedoxin disulfide + H2O + ROH (R08360, EC 1.11.1.-). Catalysed by cytosolic tryparedoxin peroxidase, trypanosomatid typical 2-Cys peroxiredoxin: JKF63_06143 (94292171), JKF63_06144 (94292172), JKF63_06146 (94292174); mitochondrial tryparedoxin peroxidase, trypanosomatid typical 2-Cys peroxiredoxin: JKF63_04765 (94290820); glutathione peroxidase-type tryparedoxin peroxidase: JKF63_04106 (94290176), JKF63_04107 (94290177).
Tryparedoxin => Tryparedoxin disulfide. 2'-Deoxyribonucleoside diphosphate + Tryparedoxin disulfide + H2O <=> Ribonucleoside diphosphate + Tryparedoxin (R08363, EC 1.17.4.1). Catalysed by ribonucleoside-diphosphate reductase subunit M1: JKF63_03509 (94289588); ribonucleoside-diphosphate reductase subunit M2: JKF63_03385 (94289465), JKF63_04448 (94290510), JKF63_04449 (94290511).
Trypanothione => Trypanothione disulfide. Trypanothione + ROOH <=> Trypanothione disulfide + H2O + ROH (R08362, EC 1.11.1.-). Catalysed by cytosolic tryparedoxin peroxidase, trypanosomatid typical 2-Cys peroxiredoxin: JKF63_06143, JKF63_06144, JKF63_06146; mitochondrial tryparedoxin peroxidase, trypanosomatid typical 2-Cys peroxiredoxin: JKF63_04765.
Trypanothione => Trypanothione disulfide. 2'-Deoxyribonucleoside diphosphate + Trypanothione disulfide + H2O <=> Ribonucleoside diphosphate + Trypanothione (R08364, EC 1.17.4.1). Catalysed by ribonucleoside-diphosphate reductase subunit M1: JKF63_03509; ribonucleoside-diphosphate reductase subunit M2: JKF63_03385, JKF63_04448, JKF63_04449.
NADP+ => NADPH. Isocitrate + NADP+ <=> 2-Oxoglutarate + CO2 + NADPH + H+ (R00267, EC 1.1.1.42). Catalysed by isocitrate dehydrogenase: JKF63_02285 (94288402), JKF63_07965 (94293970).
NADP+ => NADPH. 6-Phospho-D-gluconate + NADP+ <=> D-Ribulose 5-phosphate + CO2 + NADPH + H+ (R01528, EC 1.1.1.44). Catalysed by 6-phosphogluconate dehydrogenase: JKF63_01335 (94287459).
NADP+ => NADPH. beta-D-Glucose 6-phosphate + NADP+ <=> D-Glucono-1,5-lactone 6-phosphate + NADPH + H+ (R02736, EC 1.1.1.363, 1.1.1.49). Catalysed by glucose-6-phosphate 1-dehydrogenase: JKF63_01608 (94287731).
Ascorbate => Dehydroascorbate. Ascorbate + Hydrogen peroxide <=> Dehydroascorbate + 2 H2O (R00644, EC 1.11.1.11). Catalysed by L-ascorbate peroxidase: JKF63_01607 (94287730).
L-Ornithine => Putrescine. L-Ornithine <=> Putrescine + CO2 (R00670, EC 4.1.1.17). Catalysed by ornithine decarboxylase: JKF63_07473 (94293487).
Putrescine => Spermidine. S-Adenosylmethioninamine + Putrescine <=> 5'-Methylthioadenosine + Spermidine (R01920, EC 2.5.1.16). Catalysed by spermidine synthase: JKF63_07250 (94293267).
Bis(glutathionyl)spermine disulfide => Bis(glutathionyl)spermine. Bis(glutathionyl)spermine + NADP+ <=> Bis(glutathionyl)spermine disulfide + NADPH + H+ (R08356, EC 1.8.1.12). Catalysed by trypanothione-disulfide reductase: JKF63_07361.
Homotrypanothione disulfide => Homotrypanothione. Homotrypanothione + NADP+ <=> Homotrypanothione disulfide + NADPH + H+ (R08357, EC 1.8.1.12). Catalysed by trypanothione-disulfide reductase: JKF63_07361.
Cadaverine => Aminopropylcadaverine. S-Adenosylmethioninamine + Cadaverine <=> 5'-Methylthioadenosine + Aminopropylcadaverine (R08359, EC 2.5.1.16). Catalysed by spermidine synthase: JKF63_07250.
